Pathway: Protein processing in endoplasmic reticulum - Colletotrichum lupini
KEGG pathway clup04141
Organism: Colletotrichum lupini (Eukaryotes > Fungi > Ascomycetes > Sordariomycetes)
Projected from a reference pathway through KEGG orthologs, so not all of it need apply to this organism.
Only part of this genome's gene assignments is listed here.
Class: Genetic Information Processing > Folding, sorting and degradation

Genes:
  CLUP02_07957: mannosyl oligosaccharide glucosidase [K01228; EC 3.2.1.106]
  CLUP02_06536: glycosyl hydrolase family 47 [K01230; EC 3.2.1.113]
  CLUP02_06761: glycosyl hydrolase family 47 [K01230; EC 3.2.1.113]
  CLUP02_07067: glycosyl hydrolase family 47 [K01230; EC 3.2.1.113]
  CLUP02_10547: glycosyl hydrolase family 47 [K01230; EC 3.2.1.113]
  CLUP02_13709: glycosyl hydrolase family 47 [K01230; EC 3.2.1.113]
  CLUP02_15603: glycosyl hydrolase family 47 [K01230; EC 3.2.1.113]
  CLUP02_14081: PNG1 [K01456; EC 3.5.1.52]
  CLUP02_01286: hsp70-like protein [K03283]
  CLUP02_13750: hsp70-like protein [K03283]
  CLUP02_03553: E3 ubiquitin-protein ligase RBX1 [K03868; EC 2.3.2.32]
  CLUP02_17151: ubiquitin-conjugating enzyme [K04554; EC 2.3.2.23]
  CLUP02_07452: ubiquitin-conjugating enzyme E2-18 kDa [K04555; EC 2.3.2.23]
  CLUP02_07480: glycosyl hydrolase family 31 [K05546; EC 3.2.1.207]
  CLUP02_12297: oligosaccharyl transferase STT3 subunit [K07151; EC 2.4.99.18]
  CLUP02_14690: translocase SEC61 complex gamma subunit [K07342]
  CLUP02_11562: uncharacterized protein [K08852; EC 2.7.11.1, 3.1.26.-]
  CLUP02_13798: protein transporter SEC61 subunit beta [K09481]
  CLUP02_01552: uncharacterized protein [K09486]
  CLUP02_00411: glucose-regulated protein [K09490; EC 5.6.1.10]
  CLUP02_09159: PrBiP [K09490; EC 5.6.1.10]
  CLUP02_01764: DnaJ domain-containing protein [K09518]
  CLUP02_18252: U-box domain-containing protein [K09561; EC 2.3.2.27]
  CLUP02_03871: uncharacterized protein [K09580; EC 5.3.4.1]
  CLUP02_05803: protein disulfide-isomerase [K09580; EC 5.3.4.1]
  CLUP02_08194: protein disulfide-isomerase erp38 [K09584; EC 5.3.4.1]
  CLUP02_13086: uncharacterized protein [K09584; EC 5.3.4.1]
  CLUP02_08388: ubiquitin-conjugating enzyme [K10578; EC 2.3.2.23]
  CLUP02_01900: ubiquitin elongating factor core [K10597; EC 2.3.2.27]
  CLUP02_10061: uncharacterized protein [K10601; EC 2.3.2.27]
  CLUP02_04524: uncharacterized protein [K10661; EC 2.3.2.27]
  CLUP02_04059: UV excision repair protein Rad23 [K10839]
  CLUP02_17558: Sec62 family protein translocation protein [K12275]
  CLUP02_05795: DAD family protein [K12668]
  CLUP02_08980: dolichyl-diphosphooligosaccharide-protein glycosyltransferase 48kD subunit [K12670]
  CLUP02_03211: AAA family ATPase [K13525]
  CLUP02_03521: Der1-like family protein [K13989]
  CLUP02_17500: thioredoxin [K13996; EC 5.3.4.1]
  CLUP02_06221: Sec23/Sec24 trunk domain-containing protein [K14007]
  CLUP02_12916: Sec23/Sec24 trunk domain-containing protein [K14007]
  CLUP02_06100: glycosyl hydrolase family 47 [K23741; EC 3.2.1.209]
  CLUP02_09057: glycosyl hydrolase family 47 [K23741; EC 3.2.1.209]
